Phosphatidylglycerol biosynthesis in Pseudomonas mangiferae

Class: Phospholipid metabolism. Proteins placed by automatic annotation (unreviewed entries).

Sub-pathway: phosphatidylglycerol from CDP-diacylglycerol
Step 2 of 2: phosphatidylglycerophosphatase (EC 3.1.3.27). Genes: FM069_19425 (A0A553GUF7)
  a 1,2-diacyl-sn-glycero-3-phospho-(1'-sn-glycero-3'-phosphate) + H2O = a 1,2-diacyl-sn-glycero-3-phospho-(1'-sn-glycerol) + phosphate [RHEA:33751]
